L-phenylalanine biosynthesis in Aquisalinus flavus

Class: Amino-acid biosynthesis. Proteins placed by automatic annotation (unreviewed entries).

Sub-pathway: phenylpyruvate from prephenate
Step 1 of 1: prephenate dehydratase (EC 4.2.1.51). Genes: pheA (GCM10011342_21090, A0A8J2V3F0)
  prephenate + H(+) = 3-phenylpyruvate + CO2 + H2O [RHEA:21648]
